Glycine biosynthesis in Chitinophaga fulva

Class: Amino-acid biosynthesis. Proteins placed by automatic annotation (unreviewed entries).

Sub-pathway: glycine from L-serine
Step 1 of 1: glycine hydroxymethyltransferase (EC 2.1.2.1). Genes: glyA (HHL17_06045, A0A848GF95)
  (6R)-5,10-methylene-5,6,7,8-tetrahydrofolate + glycine + H2O = (6S)-5,6,7,8-tetrahydrofolate + L-serine [RHEA:15481]
